Organism: Zea mays M162W
Source: MaizeGDB_E2P2_M162W E2P2 pathway table (computationally predicted pathway/genome database)

Reactions in order:
1. chlorophyll a + H2O => H+ + chlorophyllide a + phytol (EC 3.1.1.14)
   enzyme: chlorophyllase, encoded by Zm00033ab041400, Zm00033ab050480, Zm00033ab326270
2. chlorophyllide a + 2 H+ => pheophorbide a + Mg2+ (EC 4.99.1.10)
   no enzyme is linked to this step in the database
3. pheophorbide a + dioxygen + 2 reduced ferredoxin [iron-sulfur] cluster + 2 H+ => epoxypheophorbide a + H2O + 2 oxidized ferredoxin [iron-sulfur] cluster
   no enzyme is linked to this step in the database
4. epoxypheophorbide a + H2O => red chlorophyll catabolite (spontaneous)
5. red chlorophyll catabolite + 2 reduced ferredoxin [iron-sulfur] cluster + 2 H+ => primary fluorescent chlorophyll catabolite + 2 oxidized ferredoxin [iron-sulfur] cluster (EC 1.3.7.12)
   enzyme: red chlorophyll catabolite reductase, encoded by Zm00033ab029430
6. pheophorbide a + H2O + H+ => pyropheophorbide a + methanol + CO2 (EC 3.1.1.82)
   enzyme: pheophorbidase, encoded by Zm00033ab184110
   follows step 2

Genes (5): Zm00033ab041400, Zm00033ab050480, Zm00033ab326270, Zm00033ab029430, Zm00033ab184110

Pathway name: chlorophyll a degradation I

Identifier: PWY-5098
Pathway class: Chlorophyll a Degradation
Evidence in the reference record: computational

Summary (from the reference record of this pathway):
General Information: Chlorophyll degradation, corresponding to the loss of green color, is an integral part of leaf senescence and fruit ripening [PMID 16113212, 15012204, 10767575, 12675736]. Chlorophyll degradation occurs in plastids and is divided into early steps which are common to all plants and lead to the production of a colourless, blue-fluorescing intermediate (primary fluorescent chlorophyll catabolite or pFCC) via the formation of a red chlorophyll catabolite (RCC). The final steps of chlorophyll catabolism are species-specific and involve a diversity of modifications of pFCC before the catabolites are finally stored in the vacuole in the form of NCCs [PMID 15012204, 16448336]. NCCs share a common tetrapyrrolic skeleton with an oxygenolytically opened porphyrin macrocycle, with peripheral, species-specific modification at several side chains within different NCCs. The final conversion of modified FCCs to NCCs is a non-enzymatic reaction catalyzed by the acidic vacuolar pH. Enzymatic steps: One of the first step of chlorophyll degradation is dephytylation, or removal of the phytol moiety of the compound. A substantial portion of this phytol remains esterified with fatty acids and with acetic acid, whilst the rest is photooxidatively converted into various isoprenoid compounds. This step is catalyzed by chlorophyllases which have been described in several plants species (for review see [PMID 16448336]) and acts primarily on chlorophyll a. The second enzyme of the pathway, Mg dechelatase, remains elusive. This enzyme catalyzes the release of Mg2+ from chlorophyllide a in exchange from two protons to form pheophorbide a. Since the purification of the protein has been unsuccessful and has led to the detection of a low-molecular-weight compound rather than a protein, the removal of Mg2+ from chlorophyllide a has been postulated to be performed by a 'Mg-dechelating substance', or MCS. It is uncertain whether MCS represents an active cofactor of Mg-dechelatase. The structure of either Mg-dechelatase or MCS remains to be determined [PMID 16448336]. The next two steps are decisive in the loss of green colour. The ring-opening of, and production of the first identifiable colourless product pFCC from pheophorbide a requires two proteins from gerontoplasts membranes and stroma. Opening of the ring through oxygenolysis of pheophorbide a is catalyzed by the membrane-localized, nonheme iron-containing monooxygenase, pheophorbide a oxygenase (PaO) which yields red bilin RCC. This compound is channeled to RCCR which further reduces it to form pFCC. Both enzymes use reduced ferredoxin as immediate electron donor[PMID 15012204].
